Organism: Rattus norvegicus (translated from human by orthology)
Evidence: text mining, prediction, high-throughput screens or automatic expansion of pathway diagrams; not curated as such by hand

Text-mined or predicted regulation:
Transcription factors without a cited paper, each regulates transcription of [this gene product]: A0A8I5ZMQ8, Egr1, Foxa1, Hnf4a [PAZAR, DoRothEA confidence D]

Target: Zfp541
Identifier: D3Z8I0